# Bacterial chemotaxis - Microbacterium wangruii
KEGG pathway mwn02030
Organism: Microbacterium wangruii (Prokaryotes > Bacteria > Actinomycetota > Microbacterium)
The steps and any description are KEGG's general ones. This genome's genes are matched to them by orthology.
Only part of this genome's gene assignments is listed here.
Class: Cellular Processes > Cell motility

Genes:
* fliG (QNO26_13995): flagellar motor switch protein FliG [K02410]
